Nucleotides and nucleic acids in Streptomyces glauciniger CGMCC 4 1858
Subsystem of EMBL GEMs Streptomyces glauciniger CGMCC 4 1858, a genome-scale metabolic model of Streptomyces glauciniger CGMCC 4 1858. It holds 4 reactions and 1 gene.
The model file names no subsystems; reactions are grouped by the subsystem or pathway that their identifiers have in BiGG, VMH, KEGG or MetaCyc, so a group may be only a fragment of its pathway.

1. 3  nucleotidase  3  AMP, EC 3.1.3.6
   H2O + 3'-AMP -> Adenosine + Phosphate  (cytosol)
   Genes: WP_089221973.1

2. 3  nucleotidase  3  UMP, EC 3.1.3.6
   H2O + 3'-UMP -> Phosphate + Uridine  (cytosol)
   Genes: WP_089221973.1

3. 3  nucleotidase  3  cMP, EC 3.1.3.6
   H2O + 3'-cmp -> Cytidine + Phosphate  (cytosol)
   Genes: WP_089221973.1

4. 3  nucleotidase  guanosine 3  phosphate, EC 3.1.3.6
   H2O + 3'-GMP -> Guanosine + Phosphate  (cytosol)
   Genes: WP_089221973.1